Ubiquinone and other terpenoid-quinone biosynthesis in Ruminococcus bromii ERR2221220
Subsystem of AGORA2 Ruminococcus bromii ERR2221220, a genome-scale metabolic model of Ruminococcus bromii ERR2221220, version 2.01. It holds 18 reactions.

1. Chorismate pyruvate lyase, EC 4.1.3.40
   chorismate → 4-hydroxybenzoate + Pyruvate  (cytosol)

2. Hydroxybenzoate octaprenyltransferase, EC 2.5.1.39
   4-hydroxybenzoate + all-trans-Octaprenyl diphosphate → 3-Octaprenyl-4-hydroxybenzoate + Diphosphate  (cytosol)

3. Octaprenyl-hydroxybenzoate decarboxylase, EC 4.1.1.-
   3-Octaprenyl-4-hydroxybenzoate + proton → 2-Octaprenylphenol + Carbon dioxide  (cytosol)

4. 2-Octaprenylphenol hydroxylase (anaerobic)
   2-Octaprenylphenol + 2 ATP + 3 Water + Nicotinamide adenine dinucleotide → 2-Octaprenyl-6-hydroxyphenol + 2 ADP + 3 proton + Nicotinamide adenine dinucleotide - reduced + 2 hydrogenphosphate  (cytosol)

5. 2-octaprenyl-6-hydroxyphenol methylase, EC 2.1.1.222, 2.1.1.64
   2-Octaprenyl-6-hydroxyphenol + S-Adenosyl-L-methionine → 2-Octaprenyl-6-methoxyphenol + S-Adenosyl-L-homocysteine + proton  (cytosol)

6. 2-octaprenyl-6-methoxyphenol hydroxylase (anaerobic), EC 1.14.13.-
   2-Octaprenyl-6-methoxyphenol + 2 ATP + 3 Water + Nicotinamide adenine dinucleotide → 2-Octaprenyl-6-methoxy-1,4-benzoquinol + 2 ADP + 3 proton + Nicotinamide adenine dinucleotide - reduced + 2 hydrogenphosphate  (cytosol)

7. 2-Octaprenyl-6-methoxy-benzoquinol methylase, EC 2.1.1.201
   2-Octaprenyl-6-methoxy-1,4-benzoquinol + S-Adenosyl-L-methionine → 2-Octaprenyl-3-methyl-6-methoxy- 1,4-benzoquinol + S-Adenosyl-L-homocysteine + proton  (cytosol)

8. 2-Octaprenyl-3-methyl-6-methoxy-1,4-benzoquinol hydroxylase (anaerobic), EC 1.14.13.-
   2-Octaprenyl-3-methyl-6-methoxy- 1,4-benzoquinol + 2 ATP + 3 Water + Nicotinamide adenine dinucleotide → 2-Octaprenyl-3-methyl-5-hydroxy-6-methoxy-1,4-benzoquinol + 2 ADP + 3 proton + Nicotinamide adenine dinucleotide - reduced + 2 hydrogenphosphate  (cytosol)

9. 3-Dimethylubiquinonol 3-methyltransferase, EC 2.1.1.64
   2-Octaprenyl-3-methyl-5-hydroxy-6-methoxy-1,4-benzoquinol + S-Adenosyl-L-methionine → S-Adenosyl-L-homocysteine + proton + Ubiquinol-8  (cytosol)

10. S-adenosylmethione:2-demthylmenaquinone methyltransferase (menaquinone 7), reversed, EC 2.1.1.163
   S-Adenosyl-L-homocysteine + proton + Menaquinone 7 → 2-Demethylmenaquinone 7 + S-Adenosyl-L-methionine  (cytosol)

11. 1,4-dihydroxy-2-naphthoate polyprenyltransferase, EC 2.5.1.74
   2-Demethylmenaquinone 7 + Carbon dioxide + Nicotinamide adenine dinucleotide - reduced + Diphosphate → 1,4-Dihydroxy-2-naphthoate + all-trans-Heptaprenyl diphosphate + Nicotinamide adenine dinucleotide  (cytosol)

12. 1,4-dihydroxy-2-naphthoate octaprenyltransferase, EC 2.5.1.74
   1,4-Dihydroxy-2-naphthoate + proton + all-trans-Octaprenyl diphosphate → 2-Demethylmenaquinol 8 + Carbon dioxide + Diphosphate  (cytosol)

13. S-adenosylmethione:2-demthylmenaquinole methyltransferase (menaquinone 8), EC 2.1.1.163
   2-Demethylmenaquinol 8 + S-Adenosyl-L-methionine → S-Adenosyl-L-homocysteine + proton + Menaquinol 8  (cytosol)

14. 2 succinyl 6 hydroxy 2 4 cyclohexadiene 1 carboxylate synthase, EC 4.2.99.20, 2.2.1.9
   2-Oxoglutarate + proton + Isochorismate ⇌ 2-Succinyl-6-hydroxy-2,4-cyclohexadiene-1-carboxylate + Carbon dioxide + Pyruvate  (cytosol)

15. O-succinylbenzoate-CoA synthase, EC 4.2.1.-
   2-Succinyl-6-hydroxy-2,4-cyclohexadiene-1-carboxylate → Water + o-Succinylbenzoate  (cytosol)

16. o-succinylbenzoate-CoA ligase, EC 6.2.1.26
   ATP + Coenzyme A + o-Succinylbenzoate → AMP + Diphosphate + O-Succinylbenzoyl-CoA  (cytosol)

17. naphthoate synthase, EC 4.1.3.36
   O-Succinylbenzoyl-CoA → Coenzyme A + 1,4-Dihydroxy-2-naphthoate  (cytosol)

18. isochorismate synthase, EC 5.4.99.6
   chorismate ⇌ Isochorismate  (cytosol)